NAD(+) biosynthesis in Ascaris suum

Class: Cofactor biosynthesis. Proteins placed by automatic annotation (unreviewed entries).

Sub-pathway: NAD(+) from deamido-NAD(+) (L-Gln route)
Step 1 of 1: NAD(+) synthase (glutamine-hydrolyzing) (EC 6.3.5.1). Genes: F1KSP6
  deamido-NAD(+) + L-glutamine + ATP + H2O = L-glutamate + AMP + diphosphate + NAD(+) + H(+) [RHEA:24384]

Sub-pathway: nicotinamide D-ribonucleotide from 5-phospho-alpha-D-ribose 1-diphosphate and nicotinamide
Step 1 of 1: nicotinamide phosphoribosyltransferase (EC 2.4.2.12). Genes: F1L3Y4
  beta-nicotinamide D-ribonucleotide + diphosphate = 5-phospho-alpha-D-ribose 1-diphosphate + nicotinamide + H(+) [RHEA:16149]

Sub-pathway: nicotinate D-ribonucleotide from nicotinate
Step 1 of 1: nicotinate phosphoribosyltransferase (EC 6.3.4.21). Genes: F1L0L7
  5-phospho-alpha-D-ribose 1-diphosphate + nicotinate + ATP + H2O = nicotinate beta-D-ribonucleotide + ADP + phosphate + diphosphate [RHEA:36163]

Sub-pathway: quinolinate from L-kynurenine
Step 2 of 3: kynureninase (EC 3.7.1.3). Genes: F1KXI0
  3-hydroxy-L-kynurenine + H2O = 3-hydroxyanthranilate + L-alanine + H(+) [RHEA:25143]
  L-kynurenine + H2O = anthranilate + L-alanine + H(+) [RHEA:16813]

Not placed at a step:
Other members. Genes: F1KX35
